Organism: Listeria monocytogenes 10403S
Source: 10403s_RastCyc 1.0.2.1
This pathway was predicted computationally in this organism.

Reactions in order:
1. a glycogen + phosphate => an α-limit dextrin + α-D-glucose 1-phosphate (EC 2.4.1.1)
   no enzyme is linked to this step in the database
2. an α-limit dextrin + H2O => maltotetraose + a debranched α-limit dextrin (EC 3.2.1.33)
   no enzyme is linked to this step in the database
3. maltotetraose + phosphate => maltotriose + α-D-glucose 1-phosphate (EC 2.4.1.1)
   no enzyme is linked to this step in the database
4. maltotriose + H2O => maltose + α-D-glucose (EC 3.2.1.20)
   enzyme: Alpha-glucosidase (EC 3.2.1.20), encoded by LMRG_02748
5. maltose + maltotriose => maltotetraose + β-D-glucose (EC 2.4.1.25)
   no enzyme is linked to this step in the database
6. β-D-glucose + ATP => H+ + β-D-glucose 6-phosphate + ADP (EC 2.7.1.2)
   enzyme: Glucokinase (EC 2.7.1.2), encoded by LMRG_00789
   enzyme: Sugar kinase and transcription regulator, encoded by LMRG_02461
7. α-D-glucose 1-phosphate <=> α-D-glucose 6-phosphate (EC 5.4.2.2)
   enzyme: FIG000901: Phosphoglucomutase (EC 5.4.2.2), encoded by LMRG_01773
   follows step 3

Genes (4): LMRG_02748, LMRG_00789, LMRG_02461, LMRG_01773

The pathway described above is: glycogen degradation I

Identifier: GLYCOCAT-PWY
Synonyms: glycogen catabolism
Pathway class: Glycogen Degradation; Sugars Biosynthesis
Evidence: computational
